# Cytoskeleton in muscle cells - Pimephales promelas (fathead minnow)
KEGG pathway pprm04820
Organism: Pimephales promelas (fathead minnow) (Eukaryotes > Animals > Fishes > Cypriniformes)
Projected from a reference pathway through KEGG orthologs, so not all of it need apply to this organism.
Class: Cellular Processes > Cell motility

## Genes
ampd2b (120469107): AMP deaminase [K01490; EC 3.5.4.6]
ampd1 (120474684): AMP deaminase [K01490; EC 3.5.4.6]
ampd2a (120486428): AMP deaminase [K01490; EC 3.5.4.6]
ampd3a (120492690): AMP deaminase [K01490; EC 3.5.4.6]
ampd3b (120494106): AMP deaminase [K01490; EC 3.5.4.6]
120494107: AMP deaminase [K01490; EC 3.5.4.6]
120460487: sodium/potassium-transporting ATPase subunit alpha [K01539; EC 7.2.2.13]
120460488: sodium/potassium-transporting ATPase subunit alpha [K01539; EC 7.2.2.13]
120460489: sodium/potassium-transporting ATPase subunit alpha [K01539; EC 7.2.2.13]
atp1a1a.2 (120460490): sodium/potassium-transporting ATPase subunit alpha [K01539; EC 7.2.2.13]
atp1a3a (120483688): sodium/potassium-transporting ATPase subunit alpha [K01539; EC 7.2.2.13]
atp1a3b (120484352): sodium/potassium-transporting ATPase subunit alpha [K01539; EC 7.2.2.13]
atp1a1b (120490367): sodium/potassium-transporting ATPase subunit alpha [K01539; EC 7.2.2.13]
atp1a2a (120495259): sodium/potassium-transporting ATPase subunit alpha [K01539; EC 7.2.2.13]
atp1b1b (120463596): sodium/potassium-transporting ATPase subunit beta [K01540]
atp1b2b (120470207): sodium/potassium-transporting ATPase subunit beta [K01540]
atp1b3b (120470564): sodium/potassium-transporting ATPase subunit beta [K01540]
atp1b2a (120471150): sodium/potassium-transporting ATPase subunit beta [K01540]
atp1b4 (120474421): sodium/potassium-transporting ATPase subunit beta [K01540]
atp1b3a (120483151): sodium/potassium-transporting ATPase subunit beta [K01540]
atp1b1a (120493132): sodium/potassium-transporting ATPase subunit beta [K01540]
eno1a (120463680): enolase 1a, (alpha) isoform X1 [K01689; EC 4.2.1.11]
eno3 (120484087): beta-enolase isoform X1 [K01689; EC 4.2.1.11]
eno2 (120485625): gamma-enolase [K01689; EC 4.2.1.11]
eno1b (120491495): enolase 1b, (alpha) [K01689; EC 4.2.1.11]
daam2 (120464104): disheveled-associated activator of morphogenesis 2 isoform X1 [K04512]
daam1a (120479771): disheveled-associated activator of morphogenesis 1 isoform X1 [K04512]
daam1b (120493621): disheveled-associated activator of morphogenesis 1b isoform X1 [K04512]
comp (120461075): cartilage oligomeric matrix protein isoform X1 [K04659]
thbs3a (120462179): thrombospondin-3a isoform X1 [K04659]
thbs2a (120464046): thrombospondin-2 isoform X1 [K04659]
thbs4a (120472050): thrombospondin-4a [K04659]
thbs2b (120474603): thrombospondin-2 [K04659]
thbs4b (120484184): thrombospondin-4-B [K04659]
thbs3b (120485275): thrombospondin-3b isoform X1 [K04659]
dcn (120477056): decorin [K04660]
lama1 (120467816): laminin, alpha 1/2 [K05637]
lama2 (120492170): laminin, alpha 1/2 [K05637]
actb1 (120463340): actin, cytoplasmic 1 [K05692]
actb2 (120489986): actin, cytoplasmic 2 [K05692]
vclb (120461957): vinculin b [K05700]
vcla (120479560): vinculin a isoform X1 [K05700]
fn1a (120487008): fibronectin 1a isoform X1 [K05717]
itgb1a (120492308): integrin beta-1a isoform X1 [K05719]
120495459: integrin beta-1-like [K05719]
myl1 (120461472): skeletal, fast [K05738]
myosin (120461473): skeletal, fast-like [K05738]
diaph1 (120465419): diaphanous 1 [K05740]
diaph2 (120466018): diaphanous 2 [K05741]
diaph3 (120480658): diaphanous 3 [K05745]
tnnc1b (120463045): troponin C type 1b (slow) [K05865]
tnnc1a (120479045): troponin C type 1a (slow) isoform X1 [K05865]
sptan1 (120477317): spectrin alpha, non-erythrocytic (fodrin) [K06114]
sptbn4b (120459971): spectrin beta, non-erythrocytic 1/4/5 [K06115]
sptbn4a (120469978): spectrin beta, non-erythrocytic 1/4/5 [K06115]
sptbn5 (120477620): spectrin beta, non-erythrocytic 1/4/5 [K06115]
sptbn1 (120480785): spectrin beta, non-erythrocytic 1/4/5 [K06115]
col1a1b (120469020): collagen type I alpha [K06236]
col1a2 (120485187): collagen type I alpha [K06236]
col1a1a (120489494): collagen type I alpha [K06236]
col4a6 (120477291): collagen type IV alpha [K06237]
col4a5 (120477295): collagen type IV alpha [K06237]
col4a4 (120478794): collagen type IV alpha [K06237]
col4a3 (120478796): collagen type IV alpha [K06237]
col4a2 (120487284): collagen type IV alpha [K06237]
col4a1 (120487286): collagen type IV alpha [K06237]
col6a3 (120460836): collagen type VI alpha [K06238]
120479630: collagen type VI alpha [K06238]
col6a1 (120480495): collagen type VI alpha [K06238]
col6a2 (120480502): collagen type VI alpha [K06238]
col6a4a (120484513): collagen type VI alpha [K06238]
agrn (120463826): agrin [K06254]
hspg2 (120462949): basement membrane-specific heparan sulfate proteoglycan core protein [K06255]
dag1 (120477158): dystroglycan 1 [K06265]
tln2a (120473164): talin [K06271]
tln1 (120482566): talin [K06271]
tln2b (120495606): talin [K06271]
zyx (120495033): zyxin [K06273]
itga2b (120489033): integrin alpha-IIb [K06476]
itga1 (120481678): integrin alpha-1 [K06480]
120481675: integrin alpha-2 [K06481]
itga2.2 (120481677): integrin alpha-2 [K06481]
itga3b (120474470): integrin alpha-3b isoform X1 [K06482]
itga3a (120489625): integrin alpha-3 isoform X1 [K06482]
itga4 (120487195): integrin alpha-4 [K06483]
itga5 (120462942): integrin alpha-5 [K06484]
itga6a (120459801): integrin alpha-6 isoform X1 [K06485]
itga6l (120461039): integrin alpha-6 [K06485]
itga6b (120468805): integrin alpha-6b isoform X1 [K06485]
itgav (120466799): integrin alpha-V [K06487]
itgb3b (120474510): integrin beta-3b [K06493]
120489169: integrin beta-3-like [K06493]
itgb3a (120490287): integrin beta-3-like [K06493]
itgb4 (120474344): integrin beta-4 isoform X1 [K06525]
itga7 (120460925): integrin alpha-7 isoform X1 [K06583]
itga8 (120484428): integrin alpha-8 [K06584]
120481890: integrin alpha-9-like [K06585]
itga9 (120483188): integrin alpha-9-like [K06585]
itga10 (120484749): integrin alpha-10 [K06586]
itga11b (120460403): integrin alpha-11 [K06587]
itga11a (120491068): integrin alpha-11a [K06587]
itgb5 (120466926): integrin beta-5 isoform X1 [K06588]
itgb6 (120468911): integrin beta-6 [K06589]
itgb7 (120491378): integrin beta-7 [K06590]
itgb8 (120483398): integrin beta-8 isoform X1 [K06591]
fbn1 (120487759): fibrillin 1 [K06825]
nid1a (120460711): nidogen (entactin) [K06826]
nid1b (120474073): nidogen (entactin) [K06826]
nid2a (120479650): nidogen (entactin) [K06826]
nid2b (120493653): nidogen (entactin) [K06826]
dsg2l (120461505): desmoglein-2 [K07597]
dsc2l (120493940): desmocollin 2 like [K07601]
vimr1 (120460144): vimentin-like isoform X1 [K07606]
viml (120481754): vimentin like [K07606]
vim (120488307): vimentin isoform X1 [K07606]
ngs (120476603): desmin [K07610]
desma (120487161): desmin [K07610]
desmb (120491462): desmin [K07610]
lmnl3 (120484086): lamin B [K07611]
lmnb1 (120484971): lamin B [K07611]
120484972: lamin B [K07611]
lmnb2 (120486431): lamin B [K07611]
bgnb (120463614): biglycan [K08118]
bgna (120473972): biglycan [K08118]
col9a3 (120459998): collagen type IX alpha [K08131]
col9a1b (120462963): collagen type IX alpha [K08131]
col9a1a (120468942): collagen type IX alpha [K08131]
col9a2 (120485398): collagen type IX alpha [K08131]
col9a1c (120485664): collagen type IX alpha [K08131]
capn3a (120464073): calpain-3 isoform X1 [K08573; EC 3.4.22.54]
ank2b (120480122): ankyrin-2 [K09255]
ank2a (120481216): ankyrin-2 [K09255]
ank3b (120463983): ankyrin-3 [K09259]
ank3a (120478427): ankyrin-3 [K09259]
120482574: tropomyosin alpha-4 chain-like isoform X1 [K09290]
tpm3 (120483743): tropomyosin alpha-3 chain isoform X1 [K09290]
csrp3 (120470219): cysteine and glycine-rich protein 3 [K09377]
csrp2 (120471017): cysteine and glycine-rich protein 2 [K09377]
csrp1a (120491889): cysteine and glycine-rich protein 1a [K09377]
jupa (120468922): junction plakoglobin [K10056]
jupb (120485638): junction plakoglobin [K10056]
myl2a (120471636): myosin regulatory light chain 2a isoform X1 [K10351]
myl2b (120481296): myosin, light chain 2b, regulatory, cardiac, slow [K10351]
myh11a (120473789): myosin-11a isoform X1 [K10352]
myh9a (120473810): myosin-9a [K10352]
myh9b (120490139): myosin-9 isoform X1 [K10352]
myh10 (120491305): myosin-10 [K10352]
capza1b (120484080): F-actin-capping protein subunit alpha-1b [K10364]
capza1a (120494031): F-actin-capping protein subunit alpha-1a [K10364]
capzb (120486524): F-actin-capping protein subunit beta isoform X1 [K10365]
dmd (120463258): dystrophin [K10366]
tmod1 (120478294): tropomodulin [K10370]
tmod4 (120484250): tropomodulin [K10370]
tmod2 (120486040): tropomodulin [K10370]
tnni1b (120464400): troponin I type 1b (skeletal, slow) [K10371]
tnni1c (120464893): troponin I, skeletal, slow c [K10371]
120469143: troponin I, slow skeletal muscle-like [K10371]
tnni4b.3 (120469144): troponin I4b, tandem duplicate 3 [K10371]
tnni4b.2 (120469145): troponin I4b, tandem duplicate 2 [K10371]
tnni4b.1 (120469146): troponin I, slow skeletal muscle [K10371]
tnni4a (120470981): troponin I4a [K10371]
tnni1d (120477073): troponin I, slow skeletal muscle-like [K10371]
tnni1d (120477095): troponin I, skeletal, slow d [K10371]
tnni1a (120491814): troponin I, slow skeletal muscle [K10371]
tnnt1 (120489622): troponin T, slow skeletal muscle isoform X1 [K10372]
tpm1 (120459111): tropomyosin alpha-1 chain isoform X1 [K10373]
tpma (120473135): tropomyosin alpha-1 chain isoform X1 [K10373]
tpm2 (120482499): tropomyosin beta chain isoform X1 [K10374]
tpm4b (120460865): tropomyosin 4b isoform X1 [K10375]
tpm4a (120486449): tropomyosin 4a isoform X1 [K10375]
dspa (120481075): desmoplakin [K10381]
dspb (120492027): desmoplakin [K10381]
plecb (120462651): plectin [K10388]
trim101 (120462798): tripartite motif-containing protein 55 [K10654]
trim55a (120465139): tripartite motif-containing protein 55 [K10654]
trim55b (120488004): tripartite motif-containing protein 55 [K10654]
trim63a (120486086): tripartite motif-containing protein 63 [K10655; EC 2.3.2.27]
tnnc2.1 (120462851): troponin C, skeletal muscle [K12042]
tnnc2.2 (120462852): troponin C, skeletal muscle [K12042]
tnni2a.1 (120460296): troponin I type 2a (skeletal, fast), tandem duplicate 1 [K12043]
tnni2a.2 (120460297): troponin I type 2a (skeletal, fast), tandem duplicate 2 [K12043]
120460299: troponin I, fast skeletal muscle-like [K12043]
120460300: troponin I, fast skeletal muscle-like [K12043]
120460301: troponin I, fast skeletal muscle-like [K12043]
tnni2b.1 (120491018): troponin I, fast skeletal muscle-like [K12043]
tnni2b.2 (120491033): troponin I type 2b (skeletal, fast), tandem duplicate 2 [K12043]
tnnt2b (120464387): troponin T, cardiac muscle isoforms isoform X1 [K12045]
tnnt2d (120469139): troponin T2d, cardiac [K12045]
tnnt2e (120470970): troponin T2e, cardiac isoform X1 [K12045]
tnnt2c (120476836): troponin T2c, cardiac [K12045]
tnnt2a (120491794): troponin T type 2a (cardiac) isoform X1 [K12045]
tnnt3a (120460381): troponin T type 3a (skeletal, fast) isoform X1 [K12046]
tnnt3b (120491019): troponin T type 3b (skeletal, fast) isoform X1 [K12046]
acte1 (120460348): beta-actin-like protein 2 [K12314]
actc1b (120477686): actin, alpha cardiac muscle 1b [K12314]
acta1b (120480042): actin alpha 1, skeletal muscle b [K12314]
acta1a (120488726): actin alpha 1, skeletal muscle a [K12314]
actc1a (120493795): actin, alpha cardiac muscle 1a [K12314]
actc2 (120494120): PTZ00281 family protein [K12314]
mybpc1 (120477018): myosin-binding protein C, slow-type [K12557]
mybpc2b (120488461): myosin-binding protein C, fast-type [K12558]
mybpc2a (120489967): myosin-binding protein C, fast-type [K12558]
sgcd (120482529): delta-sarcoglycan [K12563]
sgcg (120478662): gamma-sarcoglycan [K12564]
sgca (120468980): alpha-sarcoglycan [K12565]
sgcb (120494181): beta-sarcoglycan [K12566]
ttn.1 (120459835): LOW QUALITY PROTEIN: titin [K12567; EC 2.7.11.1]
ttn.2 (120487099): titin [K12567; EC 2.7.11.1]
mybpc3 (120475983): myosin-binding protein C, cardiac-type [K12568]
emd (120463617): emerin [K12569]
lmna (120484722): lamin A/C [K12641]
pkp2 (120477052): plakophilin 2 [K12642]
zgc:163073 (120469452): myosin light chain 3, skeletal muscle isoform [K12750]
120471866: myosin light chain 4-like [K12750]
120479720: myosin light chain 4-like [K12750]
cmlc1 (120479861): myosin light chain 4-like [K12750]
myl4 (120489453): myosin light chain 4 [K12750]
myl7 (120473556): myosin regulatory light chain 2, atrial isoform [K12754]
myl9a (120463800): myosin regulatory light polypeptide 9 [K12755]
myl9b (120467926): myosin regulatory light polypeptide 9b [K12755]
mylpfb (120488829): myosin light chain, phosphorylatable, fast skeletal muscle b [K12758]
mylpfa (120489373): LOW QUALITY PROTEIN: myosin light chain, phosphorylatable, fast skeletal muscle a [K12758]
elna (120464562): elastin [K14211]
fhl1a (120475028): four and a half LIM domains protein 1 [K14365]
fhl1b (120476498): four and a half LIM domains protein 1 [K14365]
fhl2b (120476530): four and a half LIM domains protein 2 [K14380]
fhl2a (120487088): four and a half LIM domains protein 2 [K14380]
sdc3 (120485197): syndecan 3 [K16337]
sdc4 (120493355): syndecan 4 [K16338]
thbs1a (120477688): thrombospondin-1-like [K16857]
thbs1b (120493747): thrombospondin-1 [K16857]
fbln1 (120460268): fibulin 1/2 [K17307]
fbln2 (120480644): fibulin 1/2 [K17307]
obscna (120479460): obscurin [K17531; EC 2.7.11.1]
obscnb (120488032): LOW QUALITY PROTEIN: obscurin [K17531; EC 2.7.11.1]
120467853: myosin-7-like [K17751]
120467854: myosin-6-like [K17751]
120467855: myosin-7-like [K17751]
120467862: myosin-7-like [K17751]
120467863: myosin-7-like [K17751]
myh7 (120482602): myosin-7 [K17751]
120482603: myosin-6-like [K17751]
myh6 (120492003): myosin-6 [K17751]
neb (120466978): nebulin [K18267]
syne1b (120485931): nesprin-1 [K19326]
syne1a (120494112): LOW QUALITY PROTEIN: nesprin-1 [K19326]
sun1a (120463941): SUN domain-containing protein 1 isoform X1 [K19347]
sun1b (120473074): SUN domain-containing protein 1 isoform X1 [K19347]
sun2 (120493520): SUN domain-containing protein 2 [K19347]
lbr (120493906): delta(14)-sterol reductase LBR isoform X1 [K19532; EC 1.3.1.70]
col5a2a (120459727): collagen type V/XI/XXIV/XXVII, alpha [K19721]
col24a1 (120462735): collagen type V/XI/XXIV/XXVII, alpha [K19721]
120465244: collagen type V/XI/XXIV/XXVII, alpha [K19721]
col5a3b (120466738): collagen type V/XI/XXIV/XXVII, alpha [K19721]
si:dkey-61l1.4 (120469499): collagen type V/XI/XXIV/XXVII, alpha [K19721]
col5a1 (120469650): collagen type V/XI/XXIV/XXVII, alpha [K19721]
col27a1b (120472056): collagen type V/XI/XXIV/XXVII, alpha [K19721]
col11a2 (120479632): collagen type V/XI/XXIV/XXVII, alpha [K19721]
col11a1b (120482919): collagen type V/XI/XXIV/XXVII, alpha [K19721]
120483325: collagen type V/XI/XXIV/XXVII, alpha [K19721]
col27a1a (120485993): collagen type V/XI/XXIV/XXVII, alpha [K19721]
col11a1a (120488151): collagen type V/XI/XXIV/XXVII, alpha [K19721]
col5a3a (120489293): collagen type V/XI/XXIV/XXVII, alpha [K19721]
si:ch211-196i2.1 (120490692): collagen type V/XI/XXIV/XXVII, alpha [K19721]
col5a2b (120491534): collagen type V/XI/XXIV/XXVII, alpha [K19721]
ldb3b (120474507): PDZ and LIM domain protein 5/6/7 [K19867]
ldb3a (120480061): PDZ and LIM domain protein 5/6/7 [K19867]
pdlim7 (120482384): PDZ and LIM domain protein 5/6/7 [K19867]
120482689: PDZ and LIM domain protein 5/6/7 [K19867]
pdlim5b (120482690): PDZ and LIM domain protein 5/6/7 [K19867]
pdlim5a (120488386): PDZ and LIM domain protein 5/6/7 [K19867]
myot (120494841): myotilin [K19875]
zmp:0000000930 (120462158): telethonin [K19879]
tcap (120489095): telethonin [K19879]
actn2a (120462485): alpha-actinin-2 isoform X1 [K21073]
actn3b (120469890): alpha-actinin-3b [K21073]
actn2b (120478660): alpha-actinin-2b isoform X1 [K21073]
actn3a (120494528): alpha-actinin-3a [K21073]
ankrd1a (120468771): ankyrin repeat domain-containing protein 1 [K21433]
ankrd1b (120488715): ankyrin repeat domain-containing protein 1b isoform X1 [K21433]
syne3 (120479206): nesprin-3 isoform X1 [K21761]
mypn (120460619): myopalladin [K22028]
lmod2a (120469266): leiomodin [K22030]
lmod2b (120470953): leiomodin [K22030]
lmod3 (120478137): leiomodin [K22030]
lmod1b (120480683): leiomodin [K22030]
lmod1a (120484166): leiomodin [K22030]
sspn (120461986): sarcospan [K22194]
fbn3 (120486360): fibrillin 2/3 [K23342]
pdlim3b (120460620): PDZ and LIM domain protein 1/2/3/4 [K23353]
pdlim1 (120473283): PDZ and LIM domain protein 1/2/3/4 [K23353]
pdlim4 (120473658): PDZ and LIM domain protein 1/2/3/4 [K23353]
pdlim4 (120473686): PDZ and LIM domain protein 1/2/3/4 [K23353]
pdlim2 (120486558): PDZ and LIM domain protein 1/2/3/4 [K23353]
pdlim3a (120493095): PDZ and LIM domain protein 1/2/3/4 [K23353]
sptbn2 (120461670): spectrin beta, non-erythrocytic 2 [K23932]
fmnl2a (120459758): formic-like protein [K23957]
fmnl3 (120463148): formic-like protein [K23957]
fmnl1b (120488400): formic-like protein [K23957]
fmnl1a (120490017): formic-like protein [K23957]
fmnl2b (120491685): formic-like protein [K23957]
inf2 (120473223): inverted formin-2 [K23958]
snta1 (120494297): alpha-syntrophin [K24063]
sntb2 (120468023): beta-syntrophin [K24064]
sntb1 (120484517): beta-syntrophin [K24064]
120484674: beta-syntrophin [K24064]
synpo2a (120477809): synaptopodin-2 [K24066]
myh7bb (120463061): myosin-7 isoform X1 [K24220]
120463592: myosin heavy chain, fast skeletal muscle-like [K24220]
120469711: myosin heavy chain, fast skeletal muscle-like isoform X1 [K24220]
120469712: myosin heavy chain, fast skeletal muscle-like [K24220]
120469713: myosin heavy chain, fast skeletal muscle-like [K24220]
120469742: myosin heavy chain, fast skeletal muscle-like [K24220]
120469744: myosin heavy chain, fast skeletal muscle-like [K24220]
myh7ba (120480667): myosin, heavy chain 7B, cardiac muscle, beta a [K24220]
120486462: myosin heavy chain, fast skeletal muscle [K24220]
120491476: myosin heavy chain, fast skeletal muscle-like [K24220]
fhl3a (120484408): four and a half LIM domains protein 3 [K24414]
nrap (120474602): nebulin-related-anchoring protein [K24421]
myom2b (120463298): myomesin [K24495]
myom2a (120468944): myomesin [K24495]
myom1b (120477397): myomesin [K24495]
myom1a (120482923): myomesin [K24495]
myom3 (120491206): myomesin [K24495]
120467852: nebulette [K25865]
nebl (120482885): nebulette [K25865]
dtna (120488402): dystrobrevin alpha-like isoform X1 [K26998]
sgce (120485451): epsilon-sarcoglycan [K27061]
sgcz (120481309): zeta-sarcoglycan [K27062]
xirp1 (120483210): xin actin-binding repeat-containing protein [K27381]
xirp2b (120487188): xin actin-binding repeat-containing protein [K27381]
xirp2a (120491615): xin actin-binding repeat-containing protein [K27381]
ckma (120461822): creatine kinase M-type [K27382; EC 2.7.3.2]
120468653: creatine kinase M-type [K27382; EC 2.7.3.2]
ckmb (120478704): creatine kinase M-type [K27382; EC 2.7.3.2]
flnca (120468057): filamin-C [K27393]
flncb (120476795): filamin-C [K27393]
tmem43 (120486467): transmembrane protein 43 [K27488]
